3-phosphoinositide degradation in Chlorella ohadii
Subsystem of Chlorella Ohadii GEM (fayazsoleymani/c_ohadii_GEM), a genome-scale metabolic model of Chlorella ohadii. It holds 3 reactions and 2 genes.
The model file names no subsystems; reactions are grouped by the subsystem or pathway that their identifiers have in BiGG, VMH, KEGG or MetaCyc, so a group may be only a fragment of its pathway.

- CPD-1108 [endoplasmicReticulum] + H2O [endoplasmicReticulum] + 1.66047e-05 prot_KAI7843295.1 [0] => L-1-phosphatidyl-inositols [endoplasmicReticulum] + phosphate [endoplasmicReticulum]. phosphatidylinositol 4-phosphate 4-phosphatase, encoded by KAI7846301.1.
- H2O [endoplasmicReticulum] + CPD-177 [endoplasmicReticulum] + 2.3038e-05 prot_KAI7844968.1 [0] => L-1-phosphatidyl-inositols [endoplasmicReticulum] + phosphate [endoplasmicReticulum]. phosphatidylinositol-3-phosphate 3-phosphatase;phosphatidylinositol 3-phosphate 3-phosphatase;1-phosphatidyl-1D-myo-inositol 3-phosphate phosphatase (EC 3.1.3.64), encoded by KAI7846301.1.
- PHOSPHATIDYLINOSITOL-345-TRIPHOSPHATE [cytoplasm] + H2O [cytoplasm] + 0.00017207 prot_KAI7837900.1 [0] => 1-PHOSPHATIDYL-1D-MYO-INOSITOL-34-BISPH [cytoplasm] + phosphate [cytoplasm]. PI(3,4,5)P3 5-phosphatase;phosphatidylinositol-3,4,5-trisphosphate 5-phosphatase;phosphatidylinositol 3,4,5-trisphosphate 5-phosphatase (EC 3.1.3.86), encoded by KAI7839018.1.

Genes: KAI7846301.1, KAI7839018.1